Thiamine diphosphate biosynthesis in Methylophaga frappieri

Class: Cofactor biosynthesis. Proteins placed by automatic annotation (unreviewed entries).

Sub-pathway: thiamine phosphate from 4-amino-2-methyl-5-diphosphomethylpyrimidine and 4-methyl-5-(2-phosphoethyl)-thiazole
Step 1 of 1: thiamine phosphate synthase (EC 2.5.1.3). Genes: thiE (Q7C_135, I1YEH3)
  4-methyl-5-(2-phosphooxyethyl)-thiazole + 4-amino-2-methyl-5-(diphosphooxymethyl)pyrimidine + H(+) = thiamine phosphate + diphosphate [RHEA:22328]
  2-(2-carboxy-4-methylthiazol-5-yl)ethyl phosphate + 4-amino-2-methyl-5-(diphosphooxymethyl)pyrimidine + 2 H(+) = thiamine phosphate + CO2 + diphosphate [RHEA:47848]
  2-[(2R,5Z)-2-carboxy-4-methylthiazol-5(2H)-ylidene]ethyl phosphate + 4-amino-2-methyl-5-(diphosphooxymethyl)pyrimidine + 2 H(+) = thiamine phosphate + CO2 + diphosphate [RHEA:47844]

Sub-pathway: thiamine diphosphate from thiamine phosphate
Step 1 of 1: thiamine-phosphate kinase (EC 2.7.4.16). Genes: thiL (Q7C_900, I1YGM6)
  thiamine phosphate + ATP = thiamine diphosphate + ADP [RHEA:15913]

Not placed at a step:
Member: phosphomethylpyrimidine synthase (EC 4.1.99.17). Genes: thiC (Q7C_139, I1YEH7)
  5-amino-1-(5-phospho-beta-D-ribosyl)imidazole + S-adenosyl-L-methionine = 4-amino-2-methyl-5-(phosphooxymethyl)pyrimidine + CO + 5'-deoxyadenosine + formate + L-methionine + 3 H(+) [RHEA:24840]
Member: thiazole synthase (EC 2.8.1.10). Genes: thiG (Q7C_136, I1YEH4)
  [ThiS sulfur-carrier protein]-C-terminal-Gly-aminoethanethioate + 2-iminoacetate + 1-deoxy-D-xylulose 5-phosphate = [ThiS sulfur-carrier protein]-C-terminal Gly-Gly + 2-[(2R,5Z)-2-carboxy-4-methylthiazol-5(2H)-ylidene]ethyl phosphate + 2 H2O + H(+) [RHEA:26297]
